Lactobacillus iners C0094A1
===========================

Carbohydrate-active enzymes of this genome, by CAZy family (locus or protein name [GenBank protein]).
Taxonomy ID: 147802
Lineage: cellular organisms; Bacteria; Bacillati; Bacillota; Bacilli; Lactobacillales; Lactobacillaceae; Lactobacillus
Glycoside Hydrolases (GH) in 14 proteins; GlycosylTransferases (GT) in 11 proteins; Carbohydrate Esterases (CE) in 2 proteins; Carbohydrate-Binding Modules (CBM) in 6 proteins

GH4 (1): G6Z86_00725 [QIH27198.1]
GH13 (4): G6Z86_03785 (PulA) [QIH27686.1]; G6Z86_00385 [QIH27134.1]; G6Z86_02395 [QIH27444.1]; G6Z86_03810 (PulA) [QIH27690.1]
GH23 (1): G6Z86_04545 [QIH27821.1]
GH25 (1): G6Z86_05635 [QIH28008.1]
GH31 (1): G6Z86_01140 [QIH27235.1]
GH31+CBM32 (1): G6Z86_06385 [QIH28152.1]
GH65 (1): G6Z86_00395 [QIH27136.1]
GH73 (2): G6Z86_05185 [QIH27928.1]; G6Z86_05640 [QIH28009.1]
GT2 (1): G6Z86_06530 [QIH28176.1]
GT4 (3): G6Z86_00965 [QIH27213.1]; G6Z86_05225 [QIH27935.1]; G6Z86_00970 [QIH27214.1]
GT26 (1): G6Z86_05230 [QIH27936.1]
GT28 (1): G6Z86_04360 (MurG) [QIH27792.1]
GT32 (1): G6Z86_05220 [QIH27934.1]
GT51 (2): G6Z86_03480 [QIH27632.1]; G6Z86_01165 [QIH27240.1]
GT119 (2): G6Z86_03080 [QIH27557.1]; G6Z86_04600 [QIH27831.1]
CE9 (2): G6Z86_06380 (NagA) [QIH28151.1]; G6Z86_01330 (NagA) [QIH27269.1]
CBM34+GH13 (1): G6Z86_00390 [QIH27135.1]
CBM41+CBM41+GH13 (1): G6Z86_01235 (PulA) [QIH27252.1]
CBM50 (1): G6Z86_07045 [QIH28326.1]
CBM51+CBM32 (1): G6Z86_05980 [QIH28268.1]